Organism: Chara braunii. Proteins placed by automatic annotation (unreviewed entries).

Member: hexokinase (EC 2.7.1.1). Genes: CBR_g19571 (A0A388KYG4)
  a D-hexose + ATP = a D-hexose 6-phosphate + ADP + H(+) [RHEA:22740]

Pathway: hexose metabolism (carbohydrate metabolism) in Chara braunii.
